Photosystem II in Candidatus Fermentimicrarchaeum limneticum

Genome GCA_013426015.1 (Other_Archaea); 1 of 26 orthologous groups present.

- PsbP, Photosystem II reaction center protein P, PsbP (COG5730): Sv326_0320 (QLJ52495.1, 185 aa)
Not found in this genome: PsbA (COG5716), PsbB (COG5717), PsbC (COG5718), PsbD (COG5719), PsbE (COG5720), PsbF (COG5721), PsbH (COG5722), PsbI (COG5723), PsbJ (COG5724), PsbK (COG5725), PsbL (COG5726), PsbM (COG5727), PsbN (COG5728), PsbO (COG5729), PsbT (COG5731), PsbW (COG5732), PsbX (COG5733), PsbY (COG5734), PsbZ (COG5735), Psb27 (COG5736), PsbU (COG5737), PsbV (COG5738), PsbQ (COG5739), THF1 (COG5740), Ycf12 (COG5741)
